Entner-Doudoroff pathway in Affinirhizobium rhizoryzae

Class: Carbohydrate metabolism. Proteins placed by automatic annotation (unreviewed entries).

Member: phosphogluconate dehydratase (EC 4.2.1.12). Genes: edd (GGQ72_001763, A0A7W6PQU7)
  6-phospho-D-gluconate = 2-dehydro-3-deoxy-6-phospho-D-gluconate + H2O [RHEA:17277]
